Organism: Calamus simplicifolius
Source: MapMan bin assignment (PLAZA 5.0)

Genes assigned to this bin (1):
- CALSI_Maker00012805

MapMan bin: Cell cycle organisation > mitosis and meiosis > meiotic recombination > meiotic crossover > class II interference-insensitive crossover pathway > MUS81-independent pathway > meiotic crossover formation factor (FANCD2)
Identifier: 13.3.5.5.2.2.2
Parent bin: Cell cycle organisation > mitosis and meiosis > meiotic recombination > meiotic crossover > class II interference-insensitive crossover pathway > MUS81-independent pathway
